Organism: Dianthus caryophyllus
Source: CarnationCyc enzyme list, placed on PMN pathways by enzyme name (computationally predicted pathway/genome database)

Reaction steps:
1. a palmitoleoyl-[acp] + a malonyl-[acp] + H+ => an (11Z)-3-oxooctadec-11-enoyl-[acp] + CO2 + a soluble [acyl-carrier protein] (EC 2.3.1.179)
   enzyme: 3-oxo-cis-vaccenoyl-[acp] synthase, encoded by DCA46231, DCA21979
2. an (11Z)-3-oxooctadec-11-enoyl-[acp] + NADPH + H+ => a (3R,11Z)-3-hydroxyoctadec-11-enoyl-[acp] + NADP+ (EC 1.1.1.100)
   no enzyme is linked to this step in the database
3. a (3R,11Z)-3-hydroxyoctadec-11-enoyl-[acp] => a (2E,11Z)-octadeca-2,11-dienoyl-[acp] + H2O (EC 4.2.1.59)
   no enzyme is linked to this step in the database
4. a (2E,11Z)-octadeca-2,11-dienoyl-[acp] + NADH + H+ => a cis-vaccenoyl-[acp] + NAD+ (EC 1.3.1.9)
   no enzyme is linked to this step in the database
5. a cis-vaccenoyl-[acp] + H2O => cis-vaccenate + a soluble [acyl-carrier protein] + H+ (EC 3.1.2.14; location: periplasm (sensu Gram-negative Bacteria), cytosol)
   no enzyme is linked to this step in the database

Genes (2): DCA46231, DCA21979

This is the pathway cis-vaccenate biosynthesis

Identifier: PWY-5973
Synonyms: cis vaccenic acid acid biosynthesis
Pathway class: Unsaturated Fatty Acid Biosynthesis
Linked pathways: a palmitoleoyl-[acp] -> palmitoleate biosynthesis I (from (5Z)-dodec-5-enoate); a cis-vaccenoyl-[acp] -> CDP-diacylglycerol biosynthesis II
Evidence in the reference record: experimental

Summary (from the reference record of this pathway):
The only unsaturated fatty acids found in Escherichia coli, palmitoleate and cis-vaccenate, comprise about one-half the fatty acid content of the organism. The proportion of unsaturated fatty acids is known to increase in Escherichia coli with lower growth temperature, a phenomenon found in most organisms that provides a mechanism for adjusting the lipid phase transition of the membrane phospholipids to differing temperatures. β-ketoacyl-ACP synthase II is the only enzyme that can catalyze the conversion of palmitoleate to cis-vaccenate, and is believed to play a major role in the thermal regulation of fatty acid composition of the membrane phospholipids of Escherichia coli [PMID 6988423]. β-ketoacyl-ACP synthase II is one of three β-ketoacyl-ACP synthases (KAS) in Escherichia coli: β-ketoacyl-ACP synthase I, β-ketoacyl-ACP synthase II and β-ketoacyl-ACP synthase III, encoded by fabB, fabF and fabH, respectively. It has been shown that β-ketoacyl-ACP synthase II is more active at low temperatures (relative to the overall rate of fatty acid synthesis) than at high temperatures [PMID 7002930]. This relative increase results in the production of cis-vaccenate rather than palmitoleate. Furthermore, because the former (but not the later) can be incorporated into both positions of sn-glycerol 3-phosphate, the synthesis of diunsaturated phospholipids occurs and the thermotrophic phase transition of the membrane phospholipids is lowered [PMID 6988423]. Some plant species such as Asclepias syriaca and Dolichandra unguis-cati (Doxantha unguis-cati L.) produce relatively high levels of palmitoleate and cis-vaccenate in their seed oils. The plastidal synthesis of cis-vaccenate from palmitoleate via KASII is thought to be similar to that of the Escherichia coli pathway (in [PMID 20943853]). KAS II enzymes (EC 2.3.1.179) have been characterized in Brassica napus [PMID 11442062] and Spinacia oleracea [PMID 6756317], and a NADH-dependent enoyl-ACP reductase (EC 1.3.1.9) has been characterized in these and several other plant species [PMID 6756317, 1912503, 7075600, 7125663].
